Organism: Streptomyces boncukensis. Proteins placed by automatic annotation (unreviewed entries).

Sub-pathway: L-valine from pyruvate
Step 1 of 4: acetolactate synthase (EC 2.2.1.6). Genes: ilvN (G5C65_08435, A0A6G4WSX3), G5C65_08430 (A0A6G4WTE1)
  2 pyruvate + H(+) = (2S)-2-acetolactate + CO2 [RHEA:25249]
Step 2 of 4: ketol-acid reductoisomerase (NADP(+)) (EC 1.1.1.86); ketol-acid reductoisomerase [NAD(P)(+)] (EC 1.1.1.383). Genes: ilvC (G5C65_08440, A0A6G4WUS7)
  (2R)-2,3-dihydroxy-3-methylbutanoate + NADP(+) = (2S)-2-acetolactate + NADPH + H(+) [RHEA:22068]
  (2R,3R)-2,3-dihydroxy-3-methylpentanoate + NADP(+) = (S)-2-ethyl-2-hydroxy-3-oxobutanoate + NADPH + H(+) [RHEA:13493]
Step 3 of 4: dihydroxy-acid dehydratase (EC 4.2.1.9). Genes: ilvD (G5C65_23735, A0A6G4X181)
  (2R,3R)-2,3-dihydroxy-3-methylpentanoate = (S)-3-methyl-2-oxopentanoate + H2O [RHEA:27694]
  (2R)-2,3-dihydroxy-3-methylbutanoate = 3-methyl-2-oxobutanoate + H2O [RHEA:24809]
Step 4 of 4: branched-chain-amino-acid transaminase (EC 2.6.1.42). Genes: G5C65_08480 (A0A6G4WTE9)
  L-isoleucine + 2-oxoglutarate = (S)-3-methyl-2-oxopentanoate + L-glutamate [RHEA:24801]
  L-valine + 2-oxoglutarate = 3-methyl-2-oxobutanoate + L-glutamate [RHEA:24813]
  L-leucine + 2-oxoglutarate = 4-methyl-2-oxopentanoate + L-glutamate [RHEA:18321]
Step 4 of 4: branched-chain-amino-acid transaminase (EC 2.6.1.42). Genes: G5C65_37555 (A0A6G4X969)
  L-valine + 2-oxoglutarate = 3-methyl-2-oxobutanoate + L-glutamate [RHEA:24813]
  L-isoleucine + 2-oxoglutarate = (S)-3-methyl-2-oxopentanoate + L-glutamate [RHEA:24801]
  L-leucine + 2-oxoglutarate = 4-methyl-2-oxopentanoate + L-glutamate [RHEA:18321]

Pathway: L-valine biosynthesis (amino-acid biosynthesis) in Streptomyces boncukensis.
